Pentose and glucuronate interconversion in Clostridium cellulovorans 743B

Class: Carbohydrate metabolism. Proteins placed by automatic annotation (unreviewed entries).

Member: glucuronate isomerase (EC 5.3.1.12). Genes: uxaC (Clocel_2249, D9SP23)
  D-glucuronate = D-fructuronate [RHEA:13049]
  aldehydo-D-galacturonate = keto-D-tagaturonate [RHEA:27702]
